A KEGG organism pathway
Organism: Capsella rubella (pink shepherd's-purse) (Eukaryotes > Plants > Eudicots > Mustard family)
Projected from a reference pathway through KEGG orthologs, so not all of it need apply to this organism.

Reaction sequence 1:
(1) D-Fructose 6-phosphate => D-Glucosamine 6-phosphate. L-Glutamine + D-Fructose 6-phosphate <=> L-Glutamate + D-Glucosamine 6-phosphate (R00768, EC 2.6.1.16). Catalysed by glutamine---fructose-6-phosphate transaminase (isomerizing): 17893981.
(2) D-Glucosamine 6-phosphate => N-Acetyl-D-glucosamine 6-phosphate. Acetyl-CoA + D-Glucosamine 6-phosphate <=> CoA + N-Acetyl-D-glucosamine 6-phosphate (R02058, EC 2.3.1.4). Catalysed by glucosamine-phosphate N-acetyltransferase: 17884637.
(3) N-Acetyl-D-glucosamine 6-phosphate <=> N-Acetyl-alpha-D-glucosamine 1-phosphate (R08193, EC 5.4.2.3). Catalysed by phosphoacetylglucosamine mutase: 17884414.
(4) N-Acetyl-alpha-D-glucosamine 1-phosphate => UDP-N-acetyl-alpha-D-glucosamine. UTP + N-Acetyl-alpha-D-glucosamine 1-phosphate <=> Diphosphate + UDP-N-acetyl-alpha-D-glucosamine (R00416, EC 2.7.7.23). Catalysed by UDP-N-acetylglucosamine/UDP-N-acetylgalactosamine diphosphorylase: 17888208, 17899745.

Reaction sequence 2:
(1) alpha-D-Glucose => alpha-D-Glucose 6-phosphate. ATP + alpha-D-Glucose <=> ADP + alpha-D-Glucose 6-phosphate (R01786, EC 2.7.1.1). Catalysed by hexokinase: 17880070, 17880873, 17891119, 17891428, 17897056, 17899502.
(2) alpha-D-Glucose 6-phosphate <=> D-Glucose 1-phosphate. D-Glucose 1-phosphate <=> alpha-D-Glucose 6-phosphate (R00959, EC 5.4.2.2). Catalysed by phosphoglucomutase: 17875171, 17895909, 17900361.
(3) D-Glucose 1-phosphate <=> UDP-glucose. UTP + D-Glucose 1-phosphate <=> Diphosphate + UDP-glucose (R00289, EC 2.7.7.64, 2.7.7.9). Catalysed by UTP--glucose-1-phosphate uridylyltransferase: 17881906, 17892200; UDP-sugar pyrophosphorylase: 17875462.

Reaction sequence 3:
(1) UDP-glucose => UDP-glucuronate. UDP-glucose + H2O + 2 NAD+ <=> UDP-glucuronate + 2 NADH + 2 H+ (R00286, EC 1.1.1.22). Catalysed by UDPglucose 6-dehydrogenase: 17880833, 17882275, 17885033, 17890626, 17898747.
(2) UDP-glucuronate => UDP-D-xylose. UDP-glucuronate <=> UDP-D-xylose + CO2 (R01384, EC 4.1.1.35). Catalysed by UDP-glucuronate decarboxylase: 17876030, 17885723, 17886562, 17887475, 17887989, 17890513; UDP-apiose/xylose synthase: 17889777, 17898089.
(3) UDP-D-xylose <=> UDP-L-arabinose. UDP-L-arabinose <=> UDP-D-xylose (R01473, EC 5.1.3.5). Catalysed by UDP-arabinose 4-epimerase: 17876853, 17878399, 17889566, 17899132.

Reaction sequence 4:
(1) D-Mannose => D-Mannose 6-phosphate. ATP + D-Mannose <=> ADP + D-Mannose 6-phosphate (R01326, EC 2.7.1.1). Catalysed by hexokinase: 17880070, 17880873, 17891119, 17891428, 17897056, 17899502.
(2) D-Mannose 6-phosphate <=> D-Mannose 1-phosphate (R01818, EC 5.4.2.8). Catalysed by phosphomannomutase: 17889783.
(3) D-Mannose 1-phosphate <=> GDP-mannose. GTP + D-Mannose 1-phosphate <=> Diphosphate + GDP-mannose (R00885, EC 2.7.7.13). Catalysed by mannose-1-phosphate guanylyltransferase: 17878862, 17887607, 17891139, 17895087.

Reaction sequence 5:
(1) L-Arabinose => beta-L-Arabinose 1-phosphate. ATP + L-Arabinose <=> ADP + beta-L-Arabinose 1-phosphate (R01754, EC 2.7.1.46). Catalysed by L-arabinokinase: 17879745, 17885147.
(2) beta-L-Arabinose 1-phosphate <=> UDP-L-arabinose. UTP + beta-L-Arabinose 1-phosphate <=> Diphosphate + UDP-L-arabinose (R03077, EC 2.7.7.64). Catalysed by UDP-sugar pyrophosphorylase: 17875462.

Reaction sequence 6:
(1) myo-Inositol => D-Glucuronate. myo-Inositol + Oxygen <=> D-Glucuronate + H2O (R01184, EC 1.13.99.1). Catalysed by inositol oxygenase: 17875741, 17877793, 17880809, 17893808, 17898571.
(2) D-Glucuronate => D-Glucuronate 1-phosphate. ATP + D-Glucuronate <=> ADP + D-Glucuronate 1-phosphate (R01476, EC 2.7.1.43). Catalysed by glucuronokinase: 17881809, 17891687.
(3) D-Glucuronate 1-phosphate <=> UDP-glucuronate. UTP + D-Glucuronate 1-phosphate <=> Diphosphate + UDP-glucuronate (R01381, EC 2.7.7.64). Catalysed by UDP-sugar pyrophosphorylase: 17875462.

Reaction sequence 7:
(1) L-Fucose => L-Fucose 1-phosphate. ATP + L-Fucose <=> ADP + L-Fucose 1-phosphate (R03161, EC 2.7.1.52). Catalysed by fucokinase / fucose-1-phosphate guanylyltransferase: 17876572.
(2) L-Fucose 1-phosphate <=> GDP-L-fucose. GTP + L-Fucose 1-phosphate <=> Diphosphate + GDP-L-fucose (R01951, EC 2.7.7.30). Catalysed by fucokinase / fucose-1-phosphate guanylyltransferase: 17876572.

Further reactions:
* N-Acetyl-alpha-D-galactosamine 1-phosphate <=> UDP-N-acetyl-D-galactosamine. UTP + N-Acetyl-alpha-D-galactosamine 1-phosphate <=> Diphosphate + UDP-N-acetyl-D-galactosamine (R10183, EC 2.7.7.83). Catalysed by UDP-N-acetylglucosamine/UDP-N-acetylgalactosamine diphosphorylase: 17888208, 17899745.
* N-Acetyl-D-glucosamine => N-Acetyl-D-glucosamine 6-phosphate. ATP + N-Acetyl-D-glucosamine <=> ADP + N-Acetyl-D-glucosamine 6-phosphate (R01201, EC 2.7.1.59). Catalysed by N-acetylglucosamine kinase: 17897358.
* D-Fructose 6-phosphate <=> D-Mannose 6-phosphate. D-Mannose 6-phosphate <=> D-Fructose 6-phosphate (R00772, EC 5.3.1.8). Catalysed by mannose-6-phosphate isomerase: 17892118, 17895185.
* alpha-D-Galactose 1-phosphate <=> UDP-alpha-D-galactose. UDP-glucose + alpha-D-Galactose 1-phosphate <=> D-Glucose 1-phosphate + UDP-alpha-D-galactose (R00955, EC 2.7.7.12). Catalysed by UDPglucose--hexose-1-phosphate uridylyltransferase: 17883730.
* UDP-glucuronate <=> UDP-D-galacturonate (R01385, EC 5.1.3.6). Catalysed by UDP-glucuronate 4-epimerase: 17880135, 17883663, 17883837, 17888044, 17892657.
* UDP-glucose <=> UDP-alpha-D-galactose (R00291, EC 5.1.3.2). Catalysed by UDP-glucose 4-epimerase: 17878233, 17883692, 17894498, 17896599, 17899721.
* Chitin => N-Acetyl-D-glucosamine. Chitin + H2O <=> N-Acetyl-D-glucosamine + Chitin (R01206, EC 3.2.1.14). Catalysed by chitinase: 17877625, 17878137, 17879503, 17879567, 17879993, 17884603, 17884927, 17886902, 17887803, 17887885, 17887886, 17888012, 17888419, 17888895, 17889286, 17890263, 17890264; basic endochitinase B: 17890892, 17894764.
* D-Glucosamine => D-Glucosamine 6-phosphate. ATP + D-Glucosamine <=> ADP + D-Glucosamine 6-phosphate (R01961, EC 2.7.1.1). Catalysed by hexokinase: 17880070, 17880873, 17891119, 17891428, 17897056, 17899502.
* Chitin => Chitobiose. Chitin + H2O <=> Chitobiose + Chitin (R02334, EC 3.2.1.14). Catalysed by chitinase: 17877625, 17878137, 17879503, 17879567, 17879993, 17884603, 17884927, 17886902, 17887803, 17887885, 17887886, 17888012, 17888419, 17888895, 17889286, 17890263, 17890264; basic endochitinase B: 17890892, 17894764.
* Chitobiose => N-Acetyl-D-glucosamine. Chitobiose + H2O <=> 2 N-Acetyl-D-glucosamine (R00022, EC 3.2.1.52). Catalysed by hexosaminidase: 17885638, 17894857, 17898396.
* alpha-D-Glucose 6-phosphate <=> beta-D-Fructose 6-phosphate (R02740, EC 5.3.1.9). Catalysed by glucose-6-phosphate isomerase: 17875467, 17879752.
* alpha-D-Glucose 6-phosphate <=> D-Fructose 6-phosphate (R13199, EC 5.3.1.9). Catalysed by glucose-6-phosphate isomerase: 17875467, 17879752.
* D-Glucose 1-phosphate <=> ADP-glucose. ATP + D-Glucose 1-phosphate <=> Diphosphate + ADP-glucose (R00948, EC 2.7.7.27). Catalysed by glucose-1-phosphate adenylyltransferase: 17876321, 17877708, 17882378, 17889832, 17897446, 17898894.
* UDP-glucose => UDP-6-sulfoquinovose. UDP-glucose + Sulfite <=> UDP-6-sulfoquinovose + H2O (R05775, EC 3.13.1.1). Catalysed by UDP-sulfoquinovose synthase: 17878819.
* UDP-glucuronate => UDP-apiose. UDP-glucuronate <=> UDP-apiose + CO2 (R01386). Catalysed by UDP-apiose/xylose synthase: 17889777, 17898089.
* UDP-D-xylose => 1,4-beta-D-Xylan. UDP-D-xylose + 1,4-beta-D-Xylan <=> UDP + 1,4-beta-D-Xylan (R03928, EC 2.4.2.24). Catalysed by 1,4-beta-D-xylan synthase: 17897843.
* 1,4-beta-D-Xylan => D-Xylose. D-Xylose + 1,4-beta-D-Xylan <=> 1,4-beta-D-Xylan + H2O (R01433, EC 3.2.1.37). Catalysed by xylan 1,4-beta-xylosidase: 17877093, 17892726.
* UDP-L-arabinose <=> UDP-L-arabinofuranose (R09009, EC 5.4.99.30). Catalysed by reversibly glycosylated polypeptide / UDP-arabinopyranose mutase: 17876608, 17881825, 17884093, 17890624, 17891783.
* Arabinan => L-Arabinose. Arabinan + H2O <=> Arabinan + L-Arabinose (R01762, EC 3.2.1.55). Catalysed by alpha-L-arabinofuranosidase: 17883127, 17892297.
* GDP-mannose <=> GDP-L-galactose (R00889, EC 5.1.3.18). Catalysed by GDP-D-mannose 3', 5'-epimerase: 17883756.
* GDP-mannose <=> GDP-L-gulose (R07672, EC 5.1.3.18). Catalysed by GDP-D-mannose 3', 5'-epimerase: 17883756.
* alpha-D-Galactose 1-phosphate <=> UDP-alpha-D-galactose. UTP + alpha-D-Galactose 1-phosphate <=> Diphosphate + UDP-alpha-D-galactose (R00502, EC 2.7.7.64). Catalysed by UDP-sugar pyrophosphorylase: 17875462.
* 1-Phospho-alpha-D-galacturonate => D-Galacturonate. ATP + D-Galacturonate <=> ADP + 1-Phospho-alpha-D-galacturonate (R01980, EC 2.7.1.44). Catalysed by galacturonokinase: 17892409.
* UDP-D-galacturonate => Pectin. n UDP-D-galacturonate <=> n UDP + Pectin (R05191, EC 2.4.1.43). Catalysed by alpha-1,4-galacturonosyltransferase: 17875370, 17877896, 17885148, 17888210, 17889453, 17889866, 17890693, 17891061, 17893439, 17899503, 17900824.
* D-Fructose => D-Fructose 6-phosphate. ATP + D-Fructose <=> ADP + D-Fructose 6-phosphate (R00760, EC 2.7.1.1, 2.7.1.4). Catalysed by hexokinase: 17880070, 17880873, 17891119, 17891428, 17897056, 17899502; fructokinase: 17876236, 17884171, 17885396, 17890542, 17894575, 17899361.
* alpha-D-Xylose 1-phosphate <=> UDP-D-xylose. UTP + alpha-D-Xylose 1-phosphate <=> Diphosphate + UDP-D-xylose (R01471, EC 2.7.7.64). Catalysed by UDP-sugar pyrophosphorylase: 17875462.
* N-Acetyl-D-galactosamine => N-Acetyl-alpha-D-galactosamine 1-phosphate. N-Acetyl-D-galactosamine + ATP <=> N-Acetyl-alpha-D-galactosamine 1-phosphate + ADP (R08967, EC 2.7.1.157). Catalysed by N-acetylgalactosamine kinase: 17891124.

The pathway described above: Amino sugar and nucleotide sugar metabolism - Capsella rubella (pink shepherd's-purse)
KEGG pathway crb00520
Class: Metabolism > Glycan biosynthesis and metabolism

Modules complete in this genome:
* UDP-Glc biosynthesis, Glc => UDP-Glc (M00549)
* UDP-GlcNAc biosynthesis, eukaryotes, Fru-6P => UDP-GlcNAc (M00892)
* UDP-L-Ara biosynthesis, L-Ala => UDP-L-Ala (M00998)
* UDP-Xyl/L-Ara biosynthesis, UDP-Glc => UDP-Xyl => UDP-L-Ala (M00997)
* UDP-GlcA/GalA biosynthesis, UDP-Glc => UDP-GlcA => UDP-GalA (M00999)
* UDP-GlcA biosynthesis, myo-inositol => GlcA => UDP-GlcA (M00994)
* UDP-GlcNAc biosynthesis, GlcNAc => UDP-GlcNAc (M01003)
* GDP-Man biosynthesis, Man => GDP-Man (M01015)
* GDP-L-Fuc biosynthesis, L-Fuc => GDP-L-Fuc (M01001)
* GDP-Man biosynthesis, Fru-6P => GDP-Man (M01000)
